Lipopolysaccharide biosynthesis in Flaviramulus basaltis

Class: Bacterial outer membrane biogenesis. Proteins placed by automatic annotation (unreviewed entries).

Member: 3-deoxy-8-phosphooctulonate synthase (EC 2.5.1.55). Genes: SAMN05428642_102905 (A0A1K2IKB2)
  D-arabinose 5-phosphate + phosphoenolpyruvate + H2O = 3-deoxy-alpha-D-manno-2-octulosonate-8-phosphate + phosphate [RHEA:14053]
